Organism: Lupinus albus
Source: MapMan bin assignment (PLAZA 5.0)

Genes assigned to this bin (2):
- Lalb_Chr20g0110491
- Lalb_Chr25g0287111

MapMan bin: Phytohormone action > abscisic acid > perception and signalling > perception modulator (ABAR)
Identifier: 11.1.2.6
Parent bin: Phytohormone action > abscisic acid > perception and signalling
